Gut microbiome atlas model msp_1014: Glycerolipid metabolism
Organism: unclassified Prevotella (metagenomic species pangenome msp_1014)
10 reactions.
The model file names no subsystems; reactions are grouped by the subsystem or pathway that their identifiers have in BiGG, VMH, KEGG or MetaCyc, so a group may be only a fragment of its pathway.

reaction | equation | compartment | EC | gene rule | PMID
rxn00763: Glycerol:NAD+ oxidoreductase | NADH + H+ + D-Glyceraldehyde -> NAD + Glycerol | cytosol | 1.1.1.1, 1.1.1.2, 1.1.1.21, 1.1.1.72 | - | -
rxn00615: ATP:glycerol 3-phosphotransferase | ATP + Glycerol -> ADP + Glycerol-3-phosphate | cytosol | 2.7.1.30 | - | -
rxn00765: Glycerol:NADP+ oxidoreductase | NADPH + H+ + D-Glyceraldehyde -> NADP + Glycerol | cytosol | 1.1.1.1, 1.1.1.2, 1.1.1.21, 1.1.1.72 | - | -
rxn01286: D-Glyceraldehyde:NAD+ oxidoreductase | H2O + NAD + D-Glyceraldehyde -> NADH + 2 H+ + Glycerate | cytosol | 1.2.1.3 | - | -
rxn06140: 1-acylglycerol-3-phosphate O-acyltransferase | 1-Acyl-sn-glycerol 3-phosphate + Acyl-CoA -> CoA + 1,2-diacyl-sn-glycerol 3-phosphate | cytosol | 2.3.1.51 | - | -
rxn06850: Phosphatidylglycerol:membrane-derived-oligosaccharide-D-glucose | Phosphatidylglycerol + Diglucosyl-diacylglycerol <-> 1,2-Diacyl-sn-glycerol + Glycerophosphoglycoglycerolipid | cytosol | 2.7.8.20 | - | -
rxn06139: ATP:1,2-diacylglycerol 3-phosphotransferase | ATP + 1,2-Diacyl-sn-glycerol -> ADP + 1,2-diacyl-sn-glycerol 3-phosphate | cytosol | 2.7.1.107 | - | -
rxn06217: 1,2-Diacyl-sn-glycerol acylhydrolase | H2O + 1,2-Diacyl-sn-glycerol -> Carboxylic acid + H+ + Glyceride | cytosol | 3.1.1.3, 3.1.1.79 | - | -
rxn06219: UDPglucose:1,2-diacylglycerol 3-D-glucosyltransferase | UDP-glucose + 1,2-Diacyl-sn-glycerol <-> UDP + Glcbeta1->3acyl2Gro | cytosol | 2.4.1.157 | - | -
rxn11609: Digalactosyl-diacylglycerol galactohydrolase | H2O + DGDG -> Galactose + MGDG | cytosol | 3.2.1.22 | - | -